A KEGG organism pathway
Organism: Pedobacter ginsengisoli (Prokaryotes > Bacteria > Bacteroidota > Pedobacter)
Projected from a reference pathway through KEGG orthologs, so not all of it need apply to this organism.
Only part of this genome's gene assignments is listed here.

[Reaction sequence 1]
1. 2-Oxoglutarate + Enzyme N6-(lipoyl)lysine => [Dihydrolipoyllysine-residue succinyltransferase] S-succinyldihydrolipoyllysine. 2-Oxoglutarate + Thiamin diphosphate <=> 3-Carboxy-1-hydroxypropyl-ThPP + CO2 (R00621, EC 1.2.4.2). Catalysed by 2-oxoglutarate dehydrogenase E1 component: CPT03_15820. Then: 3-Carboxy-1-hydroxypropyl-ThPP + Enzyme N6-(lipoyl)lysine <=> [Dihydrolipoyllysine-residue succinyltransferase] S-succinyldihydrolipoyllysine + Thiamin diphosphate (R03316, EC 1.2.4.2). Catalysed by 2-oxoglutarate dehydrogenase E1 component: CPT03_15820. Alternatively: 2-Oxoglutarate + Enzyme N6-(lipoyl)lysine <=> [Dihydrolipoyllysine-residue succinyltransferase] S-succinyldihydrolipoyllysine + CO2 (R01700, EC 1.2.4.2). Catalysed by 2-oxoglutarate dehydrogenase E1 component: CPT03_15820.
2. [Dihydrolipoyllysine-residue succinyltransferase] S-succinyldihydrolipoyllysine <=> Succinyl-CoA + Enzyme N6-(dihydrolipoyl)lysine. Succinyl-CoA + Enzyme N6-(dihydrolipoyl)lysine <=> CoA + [Dihydrolipoyllysine-residue succinyltransferase] S-succinyldihydrolipoyllysine (R02570, EC 2.3.1.61). Catalysed by 2-oxoglutarate dehydrogenase E2 component (dihydrolipoamide succinyltransferase): CPT03_09545, CPT03_15815.
3. Enzyme N6-(dihydrolipoyl)lysine <=> Enzyme N6-(lipoyl)lysine. Enzyme N6-(dihydrolipoyl)lysine + NAD+ <=> Enzyme N6-(lipoyl)lysine + NADH + H+ (R07618, EC 1.8.1.4). Catalysed by dihydrolipoyl dehydrogenase: lpdA (CPT03_11040), lpdA (CPT03_15795).
4. Succinyl-CoA <=> Succinate. ATP + Succinate + CoA <=> ADP + Orthophosphate + Succinyl-CoA (R00405, EC 6.2.1.5). Catalysed by succinyl-CoA synthetase alpha subunit: CPT03_21595; succinyl-CoA synthetase beta subunit: CPT03_11120.
5. Succinate <=> Fumarate. Quinone + Succinate <=> Hydroquinone + Fumarate (R02164, EC 1.3.5.1). Catalysed by succinate dehydrogenase flavoprotein subunit: sdhA (CPT03_19835); succinate dehydrogenase iron-sulfur subunit: CPT03_19840.
6. Fumarate <=> (S)-Malate. (S)-Malate <=> Fumarate + H2O (R01082, EC 4.2.1.2). Catalysed by fumarate hydratase, class II: fumC (CPT03_19580).
7. (S)-Malate => Oxaloacetate. (S)-Malate + NAD+ <=> Oxaloacetate + NADH + H+ (R00342, EC 1.1.1.37). Catalysed by malate dehydrogenase: mdh (CPT03_22280). Alternatively: (S)-Malate + Quinone <=> Oxaloacetate + Hydroquinone (R00361, EC 1.1.5.4). Catalysed by malate dehydrogenase (quinone): CPT03_06810.

[Reaction sequence 2]
1. Oxaloacetate + Acetyl-CoA <=> Citrate. Citrate + CoA <=> Acetyl-CoA + H2O + Oxaloacetate (R00351, EC 2.3.3.1). Catalysed by citrate synthase: gltA (CPT03_08935).
2. Citrate <=> Isocitrate. Citrate <=> cis-Aconitate + H2O (R01325, EC 4.2.1.3). Catalysed by aconitate hydratase: CPT03_21500. Then: Isocitrate <=> cis-Aconitate + H2O (R01900, EC 4.2.1.3). Catalysed by aconitate hydratase: CPT03_21500. Alternatively: Citrate <=> Isocitrate (R01324, EC 4.2.1.3). Catalysed by aconitate hydratase: CPT03_21500.
3. Isocitrate => 2-Oxoglutarate. Isocitrate + NADP+ <=> Oxalosuccinate + NADPH + H+ (R01899, EC 1.1.1.42). Catalysed by isocitrate dehydrogenase: CPT03_21735. Then: Oxalosuccinate <=> 2-Oxoglutarate + CO2 (R00268, EC 1.1.1.42). Catalysed by isocitrate dehydrogenase: CPT03_21735. Alternatively: Isocitrate + NADP+ <=> 2-Oxoglutarate + CO2 + NADPH + H+ (R00267, EC 1.1.1.42). Catalysed by isocitrate dehydrogenase: CPT03_21735.

[Reaction sequence 3]
1. Pyruvate + Thiamin diphosphate => 2-(alpha-Hydroxyethyl)thiamine diphosphate. Pyruvate + Thiamin diphosphate <=> 2-(alpha-Hydroxyethyl)thiamine diphosphate + CO2 (R00014, EC 1.2.4.1). Catalysed by pyruvate dehydrogenase E1 component subunit alpha: pdhA (CPT03_19650); pyruvate dehydrogenase E1 component subunit beta: CPT03_17865.
2. 2-(alpha-Hydroxyethyl)thiamine diphosphate + Enzyme N6-(lipoyl)lysine <=> [Dihydrolipoyllysine-residue acetyltransferase] S-acetyldihydrolipoyllysine + Thiamin diphosphate (R03270, EC 1.2.4.1). Catalysed by pyruvate dehydrogenase E1 component subunit alpha: pdhA; pyruvate dehydrogenase E1 component subunit beta: CPT03_17865.
3. [Dihydrolipoyllysine-residue acetyltransferase] S-acetyldihydrolipoyllysine <=> Acetyl-CoA + Enzyme N6-(dihydrolipoyl)lysine. Acetyl-CoA + Enzyme N6-(dihydrolipoyl)lysine <=> CoA + [Dihydrolipoyllysine-residue acetyltransferase] S-acetyldihydrolipoyllysine (R02569, EC 2.3.1.12). Catalysed by pyruvate dehydrogenase E2 component (dihydrolipoyllysine-residue acetyltransferase): CPT03_19655.
Alternative to steps 1-3: Pyruvate => Acetyl-CoA. Pyruvate + CoA + NAD+ <=> Acetyl-CoA + CO2 + NADH + H+ (R00209, EC 1.2.1.104). Catalysed by pyruvate dehydrogenase E1 component subunit alpha: pdhA; pyruvate dehydrogenase E1 component subunit beta: CPT03_17865; dihydrolipoyl dehydrogenase: lpdA; pyruvate dehydrogenase E2 component (dihydrolipoyllysine-residue acetyltransferase): CPT03_19655.
4. Enzyme N6-(dihydrolipoyl)lysine <=> Enzyme N6-(lipoyl)lysine. Reaction R07618 (lpdA), as in step 3 of reaction sequence 1.

[Further reactions]
Oxaloacetate => Phosphoenolpyruvate. ATP + Oxaloacetate <=> ADP + Phosphoenolpyruvate + CO2 (R00341, EC 4.1.1.49). Catalysed by phosphoenolpyruvate carboxykinase (ATP): pckA (CPT03_17485).

This pathway is Citrate cycle (TCA cycle) - Pedobacter ginsengisoli.
KEGG pathway pgs00020
Class: Metabolism > Carbohydrate metabolism

[Modules complete in this genome]
Citrate cycle, first carbon oxidation, oxaloacetate => 2-oxoglutarate (M00010)
Citrate cycle, second carbon oxidation, 2-oxoglutarate => oxaloacetate (M00011)
Gluconeogenesis, oxaloacetate => fructose-6P (M00003)
Pyruvate oxidation, pyruvate => acetyl-CoA (M00307)
